Gut microbiome atlas model msp_1828: Transport
Organism: unclassified Prevotellaceae (metagenomic species pangenome msp_1828)
159 reactions.
The model file names no subsystems; reactions are grouped by the subsystem or pathway that their identifiers have in BiGG, VMH, KEGG or MetaCyc, so a group may be only a fragment of its pathway.

- 2 Cytochrome c2+ [cytosol] + 2 H+ [extracellular] + H2O2 [extracellular] => 2 Cytochrome c3+ [cytosol] + 2 H2O [extracellular]. cytochrome-c peroxidase (EC 1.11.1.5), no gene assigned.
- Cl- [boundary] <=> Cl- [cytosol]. t_Cl, no gene assigned.
- Sulfate [boundary] <=> Sulfate [cytosol]. t_Sulfate, no gene assigned.
- Cu2+ [boundary] <=> Cu2+ [cytosol]. t_Cu2+, no gene assigned.
- Mg [boundary] <=> Mg [cytosol]. t_Mg, no gene assigned.
- Ca2+ [boundary] <=> Ca2+ [cytosol]. t_Ca2+, no gene assigned.
- NH3 [boundary] <=> NH3 [cytosol]. t_NH3, no gene assigned.
- H2O [boundary] <=> H2O [cytosol]. t_H2O, no gene assigned.
- Biomass [boundary] <=> Biomass [cytosol]. t_Biomass, no gene assigned.
- Butyrate [boundary] <=> Butyrate [cytosol]. t_Butyrate, no gene assigned.
- D-Lactate [boundary] <=> D-Lactate [cytosol]. t_D-Lactate, no gene assigned.
- Ethanol [boundary] <=> Ethanol [cytosol]. t_Ethanol, no gene assigned.
- Formate [boundary] <=> Formate [cytosol]. t_Formate, no gene assigned.
- H2 [boundary] <=> H2 [cytosol]. t_H2, no gene assigned.
- Nitrite [boundary] <=> Nitrite [cytosol]. t_Nitrite, no gene assigned.
- Phosphate [boundary] <=> Phosphate [cytosol]. t_Phosphate, no gene assigned.
- Propionate [boundary] <=> Propionate [cytosol]. t_Propionate, no gene assigned.
- O2 [boundary] <=> O2 [cytosol]. t_O2, no gene assigned.
- D-Glucose [boundary] <=> D-Glucose [cytosol]. t_D-Glucose, no gene assigned.
- CO2 [boundary] <=> CO2 [cytosol]. t_CO2, no gene assigned.
- Acetate [boundary] <=> Acetate [cytosol]. t_Acetate, no gene assigned.
- Succinate [boundary] <=> Succinate [cytosol]. t_Succinate, no gene assigned.
- (S,S)-2,3-Butanediol [boundary] <=> (S,S)-2,3-Butanediol [cytosol]. t_(S,S)-2,3-Butanediol, no gene assigned.
- H2S [boundary] <=> H2S [cytosol]. t_H2S, no gene assigned.
- Fe2+ [boundary] <=> Fe2+ [cytosol]. t_Fe2, no gene assigned.
- fe3 [boundary] <=> fe3 [cytosol]. t_fe3, no gene assigned.
- Acetaldehyde [boundary] <=> Acetaldehyde [cytosol]. t_Acetaldehyde, no gene assigned.
- Adenosine [boundary] <=> Adenosine [cytosol]. t_Adenosine, no gene assigned.
- AMP [boundary] <=> AMP [cytosol]. t_AMP, no gene assigned.
- Amylotriose [boundary] <=> Amylotriose [cytosol]. t_Amylotriose, no gene assigned.
- BIOT [boundary] <=> BIOT [cytosol]. t_BIOT, no gene assigned.
- Choline [boundary] <=> Choline [cytosol]. t_Choline, no gene assigned.
- Cytidine [boundary] <=> Cytidine [cytosol]. t_Cytidine, no gene assigned.
- Cytosine [boundary] <=> Cytosine [cytosol]. t_Cytosine, no gene assigned.
- D-Alanine [boundary] <=> D-Alanine [cytosol]. t_DAlanine, no gene assigned.
- Deoxyadenosine [boundary] <=> Deoxyadenosine [cytosol]. t_Deoxyadenosine, no gene assigned.
- Deoxycytidine [boundary] <=> Deoxycytidine [cytosol]. t_Deoxycytidine, no gene assigned.
- Deoxyguanosine [boundary] <=> Deoxyguanosine [cytosol]. t_Deoxyguanosine, no gene assigned.
- Deoxyinosine [boundary] <=> Deoxyinosine [cytosol]. t_Deoxyinosine, no gene assigned.
- Deoxyuridine [boundary] <=> Deoxyuridine [cytosol]. t_Deoxyuridine, no gene assigned.
- D-Ribose [boundary] <=> D-Ribose [cytosol]. t_DRibose, no gene assigned.
- D-Serine [boundary] <=> D-Serine [cytosol]. t_DSerine, no gene assigned.
- GLUM [boundary] <=> GLUM [cytosol]. t_GLUM, no gene assigned.
- Glycerol [boundary] <=> Glycerol [cytosol]. t_Glycerol, no gene assigned.
- GSH [boundary] <=> GSH [cytosol]. t_GSH, no gene assigned.
- Guanine [boundary] <=> Guanine [cytosol]. t_Guanine, no gene assigned.
- H2S2O3 [boundary] <=> H2S2O3 [cytosol]. t_H2S2O3, no gene assigned.
- Heme [boundary] <=> Heme [cytosol]. t_Heme, no gene assigned.
- Homocysteine [boundary] <=> Homocysteine [cytosol]. t_Homocysteine, no gene assigned.
- HYXN [boundary] <=> HYXN [cytosol]. t_HYXN, no gene assigned.
- Inosine [boundary] <=> Inosine [cytosol]. t_Inosine, no gene assigned.
- LACT [boundary] <=> LACT [cytosol]. t_LACT, no gene assigned.
- L-Alanine [boundary] <=> L-Alanine [cytosol]. t_LAlanine, no gene assigned.
- L-Arabinose [boundary] <=> L-Arabinose [cytosol]. t_LArabinose, no gene assigned.
- L-Arginine [boundary] <=> L-Arginine [cytosol]. t_LArginine, no gene assigned.
- L-Asparagine [boundary] <=> L-Asparagine [cytosol]. t_LAsparagine, no gene assigned.
- L-Aspartate [boundary] <=> L-Aspartate [cytosol]. t_LAspartate, no gene assigned.
- L-Cysteine [boundary] <=> L-Cysteine [cytosol]. t_LCysteine, no gene assigned.
- L-Glutamate [boundary] <=> L-Glutamate [cytosol]. t_LGlutamate, no gene assigned.
- L-Glutamine [boundary] <=> L-Glutamine [cytosol]. t_LGlutamine, no gene assigned.
- L-Histidine [boundary] <=> L-Histidine [cytosol]. t_LHistidine, no gene assigned.
- L-Inositol [boundary] <=> L-Inositol [cytosol]. t_LInositol, no gene assigned.
- L-Isoleucine [boundary] <=> L-Isoleucine [cytosol]. t_LIsoleucine, no gene assigned.
- L-Leucine [boundary] <=> L-Leucine [cytosol]. t_LLeucine, no gene assigned.
- L-Lysine [boundary] <=> L-Lysine [cytosol]. t_LLysine, no gene assigned.
- L-Methionine [boundary] <=> L-Methionine [cytosol]. t_LMethionine, no gene assigned.
- L-Phenylalanine [boundary] <=> L-Phenylalanine [cytosol]. t_LPhenylalanine, no gene assigned.
- L-Threonine [boundary] <=> L-Threonine [cytosol]. t_LThreonine, no gene assigned.
- L-Tryptophan [boundary] <=> L-Tryptophan [cytosol]. t_LTryptophan, no gene assigned.
- L-Tyrosine [boundary] <=> L-Tyrosine [cytosol]. t_LTyrosine, no gene assigned.
- L-Valine [boundary] <=> L-Valine [cytosol]. t_LValine, no gene assigned.
- Maltose [boundary] <=> Maltose [cytosol]. t_Maltose, no gene assigned.
- Niacin [boundary] <=> Niacin [cytosol]. t_Niacin, no gene assigned.
- Ornithine [boundary] <=> Ornithine [cytosol]. t_Ornithine, no gene assigned.
- PPi [boundary] <=> PPi [cytosol]. t_PPi, no gene assigned.
- Pyridoxol [boundary] <=> Pyridoxol [cytosol]. t_Pyridoxol, no gene assigned.
- XAN [boundary] <=> XAN [cytosol]. t_XAN, no gene assigned.
- 5'-Deoxyadenosine [boundary] <=> 5'-Deoxyadenosine [cytosol]. t_5Deoxyadenosine, no gene assigned.
- Calomide [boundary] <=> Calomide [cytosol]. t_Calomide, no gene assigned.
- Carnosine [boundary] <=> Carnosine [cytosol]. t_Carnosine, no gene assigned.
- Cbl [boundary] <=> Cbl [cytosol]. t_Cbl, no gene assigned.
- Citrate [boundary] <=> Citrate [cytosol]. t_Citrate, no gene assigned.
- Cys-Gly [boundary] <=> Cys-Gly [cytosol]. t_CysGly, no gene assigned.
- Dulcose [boundary] <=> Dulcose [cytosol]. t_Dulcose, no gene assigned.
- Glycine [boundary] <=> Glycine [cytosol]. t_Glycine, no gene assigned.
- Glycolaldehyde [boundary] <=> Glycolaldehyde [cytosol]. t_Glycolaldehyde, no gene assigned.
- L-Proline [boundary] <=> L-Proline [cytosol]. t_LProline, no gene assigned.
- Maltohexaose [boundary] <=> Maltohexaose [cytosol]. t_Maltohexaose, no gene assigned.
- Methanol [boundary] <=> Methanol [cytosol]. t_Methanol, no gene assigned.
- N-Acetyl-D-glucosamine [boundary] <=> N-Acetyl-D-glucosamine [cytosol]. t_NAcetylDglucosamine, no gene assigned.
- Putrescine [boundary] <=> Putrescine [cytosol]. t_Putrescine, no gene assigned.
- Pyridoxal [boundary] <=> Pyridoxal [cytosol]. t_Pyridoxal, no gene assigned.
- Riboflavin [boundary] <=> Riboflavin [cytosol]. t_Riboflavin, no gene assigned.
- Sorbitol [boundary] <=> Sorbitol [cytosol]. t_Sorbitol, no gene assigned.
- Spermidine [boundary] <=> Spermidine [cytosol]. t_Spermidine, no gene assigned.
- Sucrose [boundary] <=> Sucrose [cytosol]. t_Sucrose, no gene assigned.
- Taurine [boundary] <=> Taurine [cytosol]. t_Taurine, no gene assigned.
- Thiamin [boundary] <=> Thiamin [cytosol]. t_Thiamin, no gene assigned.
- Thyminose [boundary] <=> Thyminose [cytosol]. t_Thyminose, no gene assigned.
- TRHL [boundary] <=> TRHL [cytosol]. t_TRHL, no gene assigned.
- Uracil [boundary] <=> Uracil [cytosol]. t_Uracil, no gene assigned.
- Uridine [boundary] <=> Uridine [cytosol]. t_Uridine, no gene assigned.
- Mn2+ [boundary] <=> Mn2+ [cytosol]. t_Mn2+, no gene assigned.
- Fumarate [boundary] <=> Fumarate [cytosol]. t_Fumarate, no gene assigned.
- Oxidized glutathione [boundary] <=> Oxidized glutathione [cytosol]. t_Oxidized glutathione, no gene assigned.
- Adenine [boundary] <=> Adenine [cytosol]. t_Adenine, no gene assigned.
- Nicotinamide [boundary] <=> Nicotinamide [cytosol]. t_Nicotinamide, no gene assigned.
- 4-Hydroxybenzoate [boundary] <=> 4-Hydroxybenzoate [cytosol]. t_4-Hydroxybenzoate, no gene assigned.
- Co2+ [boundary] <=> Co2+ [cytosol]. t_Co2+, no gene assigned.
- D-Glutamate [boundary] <=> D-Glutamate [cytosol]. t_D-Glutamate, no gene assigned.
- Chorismate [boundary] <=> Chorismate [cytosol]. t_Chorismate, no gene assigned.
- Folate [boundary] <=> Folate [cytosol]. t_Folate, no gene assigned.
- N-Acetyl-D-mannosamine [boundary] <=> N-Acetyl-D-mannosamine [cytosol]. t_N-Acetyl-D-mannosamine, no gene assigned.
- Siroheme [boundary] <=> Siroheme [cytosol]. t_Siroheme, no gene assigned.
- Selenate [boundary] <=> Selenate [cytosol]. t_Selenate, no gene assigned.
- Menaquinone 7 [boundary] <=> Menaquinone 7 [cytosol]. t_Menaquinone 7, no gene assigned.
- NADH [cytosol] + 5 H+ [cytosol] + Menaquinone 7 [cytosol] => NAD [cytosol] + mql7 [cytosol] + 4 H+ [extracellularC]. NADH dehydrogenase (menaquinone-7 & 4 protons) (EC 1.6.5.3), no gene assigned.
- NADH [cytosol] + 3 H+ [cytosol] + Menaquinone 7 [cytosol] => NAD [cytosol] + mql7 [cytosol] + 2 H+ [extracellularC]. NADH dehydrogenase (Menaquinone 7 & 2 protons), no gene assigned.
- 2-Demethylmenaquinone 8 [boundary] <=> 2-Demethylmenaquinone 8 [cytosol]. t_2-Demethylmenaquinone 8, no gene assigned.
- NADH [cytosol] + 2-Demethylmenaquinone 8 [cytosol] + H+ [extracellularC] => NAD [cytosol] + 2-Demethylmenaquinol 8 [cytosol]. NADH dehydrogenase (demethylmenaquinone-8 & 3 protons) (periplasm) (EC 1.6.5.3), no gene assigned.
- NADH [cytosol] + 3.8 H+ [cytosol] + 2-Demethylmenaquinone 8 [cytosol] => NAD [cytosol] + 2-Demethylmenaquinol 8 [cytosol] + 2.8 H+ [extracellularC]. NADH dehydrogenase (demethylmenaquinone-8 & 2.8 protons) (EC 1.6.5.3), no gene assigned.
- Menaquinone 8 [boundary] <=> Menaquinone 8 [cytosol]. t_Menaquinone 8, no gene assigned.
- NADH [cytosol] + 4 H+ [cytosol] + Menaquinone 8 [cytosol] => NAD [cytosol] + Menaquinol 8 [cytosol] + 3 H+ [extracellularC]. NADH dehydrogenase (menaquinone-8 & 3 protons) (periplasm) (EC 1.6.5.3), no gene assigned.
- NADH [cytosol] + 3 H+ [cytosol] + Menaquinone 8 [cytosol] => NAD [cytosol] + Menaquinol 8 [cytosol] + 2 H+ [extracellularC]. NADH dehydrogenase (menaquinone-8 & 2 protons) (EC 1.6.5.3), no gene assigned.
- Ubiquinone-8 [boundary] <=> Ubiquinone-8 [cytosol]. t_Ubiquinone-8, no gene assigned.
- 2-Oxobutyrate [boundary] <=> 2-Oxobutyrate [cytosol]. t_2-Oxobutyrate, no gene assigned.
- 3MOP [boundary] <=> 3MOP [cytosol]. t_3MOP, no gene assigned.
- ABEE [boundary] <=> ABEE [cytosol]. t_ABEE, no gene assigned.
- Neu5Ac [boundary] <=> Neu5Ac [cytosol]. t_Neu5Ac, no gene assigned.
- Glycerol-3-phosphate [boundary] <=> Glycerol-3-phosphate [cytosol]. t_Glycerol-3-phosphate, no gene assigned.
- H+ [boundary] <=> H+ [cytosol]. t_H+, no gene assigned.
- indol [boundary] <=> indol [cytosol]. t_indol, no gene assigned.
- Nicotinamide ribonucleotide [boundary] <=> Nicotinamide ribonucleotide [cytosol]. t_Nicotinamide ribonucleotide, no gene assigned.
- PAN [boundary] <=> PAN [cytosol]. t_PAN, no gene assigned.
- Pyridoxal phosphate [boundary] <=> Pyridoxal phosphate [cytosol]. t_Pyridoxal phosphate, no gene assigned.
- Zn2+ [boundary] <=> Zn2+ [cytosol]. t_Zn2+, no gene assigned.
- 1,2-Diacyl-sn-glycerol dioctadecanoyl [boundary] <=> 1,2-Diacyl-sn-glycerol dioctadecanoyl [cytosol]. t_1,2-Diacyl-sn-glycerol dioctadecanoyl, no gene assigned.
- meso-2,6-Diaminopimelate [boundary] <=> meso-2,6-Diaminopimelate [cytosol]. t_meso-2,6-Diaminopimelate, no gene assigned.
- L-Serine [boundary] <=> L-Serine [cytosol]. t_L-Serine, no gene assigned.
- D-Fructose [boundary] <=> D-Fructose [cytosol]. t_D-Fructose, no gene assigned.
- D-Mannose [boundary] <=> D-Mannose [cytosol]. t_D-Mannose, no gene assigned.
- Cholesterol [boundary] <=> Cholesterol [cytosol]. t_Cholesterol, no gene assigned.
- Oxalate [boundary] <=> Oxalate [cytosol]. t_Oxalate, no gene assigned.
- beta D-Galactose [boundary] <=> beta D-Galactose [cytosol]. t_beta D-Galactose, no gene assigned.
- L-Fucose [boundary] <=> L-Fucose [cytosol]. t_L-Fucose, no gene assigned.
- Arabinan [boundary] <=> Arabinan [cytosol]. t_Arabinan, no gene assigned.
- Starch [boundary] <=> Starch [cytosol]. t_Starch, no gene assigned.
- octanoate [boundary] <=> octanoate [cytosol]. t_octanoate, no gene assigned.
- Melibiose [boundary] <=> Melibiose [cytosol]. t_Melibiose, no gene assigned.
- Amylose [boundary] <=> Amylose [cytosol]. t_Amylose, no gene assigned.
- Melitose [boundary] <=> Melitose [cytosol]. t_Raffinose_Melitose, no gene assigned.
- Isovaleric acid [boundary] <=> Isovaleric acid [cytosol]. t_Isovaleric_acid, no gene assigned.
- H2O2 [boundary] <=> H2O2 [cytosol]. t_H2O2, no gene assigned.
- NADH [cytosol] + 4 H+ [cytosol] + Ubiquinone-8 [cytosol] => NAD [cytosol] + Ubiquinol-8 [cytosol] + 3 H+ [extracellularC]. NADH dehydrogenase (ubiquinone-8 & 3 protons) (periplasm) (EC 1.6.5.3), no gene assigned.
- QH2 [cytosol] => Q [cytosol] + 2 H+ [extracellularC]. NADH:ubiquinone oxidoreductase (EC 1.6.5.3, 1.6.99.3), no gene assigned.
- NADH [cytosol] + 5 H+ [cytosol] + Ubiquinone-8 [cytosol] => NAD [cytosol] + Ubiquinol-8 [cytosol] + 4 H+ [extracellularC]. NADH dehydrogenase (ubiquinone-8 & 4 protons) (EC 1.6.5.3), no gene assigned.
- NADH [cytosol] + 5 H+ [cytosol] + methylmenaquinone 7 [cytosol] => NAD [cytosol] + methymenaquinol 7 [cytosol] + 4 H+ [extracellularC]. NADH dehydrogenase (methylmenaquinone-7 & 4 protons) (EC 1.6.5.3), no gene assigned.
- NADH [cytosol] + 4.5 H+ [cytosol] + Ubiquinone-8 [cytosol] => NAD [cytosol] + Ubiquinol-8 [cytosol] + 3.5 H+ [extracellularC]. NADH dehydrogenase (ubiquinone-8 & 3.5 protons) (EC 1.6.5.3), no gene assigned.
- Sulfite [boundary] <=> Sulfite [cytosol]. t_Sulfite, no gene assigned.